AGORA2 Bacteroides fragilis ERR1204056: Vitamin B2 metabolism
Organism: Bacteroides fragilis ERR1204056
12 reactions and 13 genes.

reaction | equation | compartment | EC | gene rule | PMID
DB4PS: 3,4-Dihydroxy-2-butanone-4-phosphate synthase | D-ribulose 5-phosphate(2-) -> 3,4-dihydroxy-2-butanone 4-phosphate + Formate + H+ | cytosol | 4.1.99.12 | ERR1204056.contigs.RAST.CDS.4322 and ERR1204056.contigs.RAST.CDS.4322 | -
RBFSa: riboflavin synthase | 4-(1-D-Ribitylamino)-5-aminouracil + 3,4-dihydroxy-2-butanone 4-phosphate -> 6,7-Dimethyl-8-(1-D-ribityl)lumazine + 2 H2O + phosphate | cytosol | 2.5.1.9 | ERR1204056.contigs.RAST.CDS.2626 | -
RBFSb: riboflavin synthase | 2 6,7-Dimethyl-8-(1-D-ribityl)lumazine -> 4-(1-D-Ribitylamino)-5-aminouracil + Riboflavin | cytosol | 2.5.1.9 | ERR1204056.contigs.RAST.CDS.2607 | -
RBFK: Riboflavin Kinase | ATP + Riboflavin -> ADP + FMN + H+ | cytosol | 2.7.1.26 | ERR1204056.contigs.RAST.CDS.3045 and ERR1204056.contigs.RAST.CDS.3045 | -
FMNAT: FMN Adenylyltransferase | ATP + FMN + H+ -> FAD + Diphosphate | cytosol | 2.7.7.2 | ERR1204056.contigs.RAST.CDS.3045 and ERR1204056.contigs.RAST.CDS.3045 | -
FERO: Ferroxidase | 4 Fe2+ + 4 H+ + O2 -> 4 Fe3+ + 2 H2O | cytosol | 1.16.3.1 | ERR1204056.contigs.RAST.CDS.1443 | -
GTPCII: GTP cyclohydrolase II | GTP + 3 H2O -> 2,5-Diamino-6-hydroxy-4-(5-phosphoribosylamino)-pyrimidine + Formate + 2 H+ + Diphosphate | cytosol | 3.5.4.25 | ERR1204056.contigs.RAST.CDS.4322 | -
DHPPDA: diaminohydroxyphosphoribosylaminopyrimidine deaminase | 2,5-Diamino-6-hydroxy-4-(5-phosphoribosylamino)-pyrimidine + H2O + H+ -> 5-Amino-6-(5-phosphoribosylamino)uracil + Ammonium | cytosol | 3.5.4.26 | ERR1204056.contigs.RAST.CDS.4246 and (ERR1204056.contigs.RAST.CDS.4246 or ERR1204056.contigs.RAST.CDS.3314) | -
APRAUR: 5-amino-6-(5-phosphoribosylamino)uracil reductase | 5-Amino-6-(5-phosphoribosylamino)uracil + H+ + NADPH -> 5-Amino-6-(5-phosphoribitylamino)uracil + NADP+ | cytosol | 1.1.1.193 | ERR1204056.contigs.RAST.CDS.3314 or ERR1204056.contigs.RAST.CDS.4246 | -
PMDPHT: pyrimidine phosphatase | 5-Amino-6-(5-phosphoribitylamino)uracil + H2O -> 4-(1-D-Ribitylamino)-5-aminouracil + phosphate | cytosol | 3.1.3.- | - | -
GTPDPK: GTP diphosphokinase | ATP + GTP -> AMP + Guanosine 3-diphosphate 5-triphosphate + H+ | cytosol | 2.7.6.5 | ERR1204056.contigs.RAST.CDS.3394 or ERR1204056.contigs.RAST.CDS.4478 | -
NTD5_a: 5-Nucleotidase (dTMP) | H2O + NMN -> phosphate + N-Ribosylnicotinamide | cytosol | 3.1.3.35, 3.1.3.5, 3.1.3.89 | ERR1204056.contigs.RAST.CDS.858 or ERR1204056.contigs.RAST.CDS.4291 or ERR1204056.contigs.RAST.CDS.2549 or ERR1204056.contigs.RAST.CDS.4290 | -

Genes: ERR1204056.contigs.RAST.CDS.3314, ERR1204056.contigs.RAST.CDS.4246, ERR1204056.contigs.RAST.CDS.4322, ERR1204056.contigs.RAST.CDS.1443, ERR1204056.contigs.RAST.CDS.3045, ERR1204056.contigs.RAST.CDS.3394, ERR1204056.contigs.RAST.CDS.4478, ERR1204056.contigs.RAST.CDS.858, ERR1204056.contigs.RAST.CDS.4291, ERR1204056.contigs.RAST.CDS.2549, ERR1204056.contigs.RAST.CDS.4290, ERR1204056.contigs.RAST.CDS.2626, ERR1204056.contigs.RAST.CDS.2607